Organism: Brenthis ino. Proteins placed by automatic annotation (unreviewed entries).

Other members. Genes: BINO364_LOCUS12826 (A0A8J9UW14)

Pathway: tetrahydrobiopterin biosynthesis (cofactor biosynthesis) in Brenthis ino.
